Enzyme classification > EC_2 transferases > EC_2.7 transferase transferring phosphorus-containing group
Carica papaya, MapMan bin assignment (PLAZA 5.0)

Identifier: 50.2.7
Parent bin: Enzyme classification > EC_2 transferases

Genes assigned to this bin (198):
Cpa.g.sc12.199, Cpa.g.sc12.10, Cpa.g.sc5.58, Cpa.g.sc1561.1, Cpa.g.sc108.36, Cpa.g.c45061, Cpa.g.sc60.83, Cpa.g.sc117.43, Cpa.g.sc25.207, Cpa.g.sc3.499, Cpa.g.sc36.26, Cpa.g.sc52.76, Cpa.g.sc386.8, Cpa.g.sc69.17, Cpa.g.sc14.133, Cpa.g.sc60.90, Cpa.g.sc3.479, Cpa.g.sc3.498, Cpa.g.sc3.497, Cpa.g.sc2557.1, Cpa.g.c39171.2, Cpa.g.sc51.42, Cpa.g.sc131.46, Cpa.g.c42041, Cpa.g.sc44.129,
Cpa.g.sc60.88, Cpa.g.sc8.244, Cpa.g.c29663, Cpa.g.c26619, Cpa.g.sc55.111, Cpa.g.sc18.246, Cpa.g.sc3040.1, Cpa.g.c32930, Cpa.g.sc1524.1, Cpa.g.c38204, Cpa.g.sc170.4, Cpa.g.sc165.48, Cpa.g.sc62.71, Cpa.g.sc702.1, Cpa.g.sc139.53, Cpa.g.sc5.103, Cpa.g.sc7.219, Cpa.g.sc27.172, Cpa.g.sc131.6, Cpa.g.sc60.85, Cpa.g.sc2.156, Cpa.g.sc86.70, Cpa.g.sc199.24, Cpa.g.sc20.180, Cpa.g.sc2.233,
Cpa.g.sc37.177, Cpa.g.sc48.19, Cpa.g.sc16.44, Cpa.g.sc9.244, Cpa.g.sc144.5, Cpa.g.c38386, Cpa.g.sc102.3, Cpa.g.c33874, Cpa.g.sc198.28, Cpa.g.c26718.3, Cpa.g.sc62.145, Cpa.g.sc189.29, Cpa.g.sc2204.1, Cpa.g.sc27.165, Cpa.g.sc2055.1, Cpa.g.sc194.6, Cpa.g.sc163.18, Cpa.g.sc40.13, Cpa.g.sc27.68, Cpa.g.c45513, Cpa.g.c43268, Cpa.g.sc3.494, Cpa.g.sc6.254, Cpa.g.sc1116.3, Cpa.g.sc117.42,
Cpa.g.sc160.5, Cpa.g.sc82.50, Cpa.g.sc50.59, Cpa.g.sc3.496, Cpa.g.sc1.142, Cpa.g.sc170.46, Cpa.g.sc6.309, Cpa.g.sc51.62, Cpa.g.sc131.3, Cpa.g.sc1.62, Cpa.g.sc1770.1, Cpa.g.sc39.95, Cpa.g.sc7.174, Cpa.g.sc13.10, Cpa.g.sc90.17, Cpa.g.sc1571.2, Cpa.g.sc60.87, Cpa.g.sc86.49, Cpa.g.sc17.44, Cpa.g.sc3.13, Cpa.g.sc86.54, Cpa.g.sc98.13, Cpa.g.sc85.48, Cpa.g.sc1.307, Cpa.g.sc65.68,
Cpa.g.sc756.1, Cpa.g.c45433, Cpa.g.sc129.17, Cpa.g.sc73.93, Cpa.g.sc81.15, Cpa.g.sc3109.1, Cpa.g.sc11.49, Cpa.g.sc37.80, Cpa.g.c48134, Cpa.g.sc146.39, Cpa.g.sc2228.2, Cpa.g.c27606.2, Cpa.g.c41455, Cpa.g.c42458, Cpa.g.c36769, Cpa.g.c39277, Cpa.g.sc34.209, Cpa.g.sc119.49, Cpa.g.sc197.29, Cpa.g.sc103.61, Cpa.g.sc151.23, Cpa.g.sc31.92, Cpa.g.sc27.169, Cpa.g.sc184.20, Cpa.g.sc61.43,
Cpa.g.sc34.176, Cpa.g.sc31.102, Cpa.g.sc66.43, Cpa.g.sc21.30, Cpa.g.sc8.37, Cpa.g.sc2.274, Cpa.g.sc442.1, Cpa.g.sc64.71, Cpa.g.sc561.3, Cpa.g.sc9.297, Cpa.g.sc131.5, Cpa.g.sc3.480, Cpa.g.sc67.50, Cpa.g.sc3.337, Cpa.g.sc81.22, Cpa.g.sc33.152, Cpa.g.sc3.416, Cpa.g.sc40.29, Cpa.g.c47666, Cpa.g.sc64.40, Cpa.g.c40728, Cpa.g.sc28.121, Cpa.g.sc42.85, Cpa.g.c33380, Cpa.g.sc128.60,
Cpa.g.sc55.135, Cpa.g.sc65.78, Cpa.g.sc204.1, Cpa.g.sc34.33, Cpa.g.c47057, Cpa.g.sc59.96, Cpa.g.sc25.139, Cpa.g.sc170.30, Cpa.g.sc4129.1, Cpa.g.sc42.104, Cpa.g.sc18.214, Cpa.g.sc2.387, Cpa.g.sc48.217, Cpa.g.sc21.162, Cpa.g.sc8.33, Cpa.g.sc48.235, Cpa.g.sc51.112, Cpa.g.sc126.39, Cpa.g.sc98.59, Cpa.g.sc34.35, Cpa.g.sc50.69, Cpa.g.sc26.72, Cpa.g.sc214.18, Cpa.g.sc27.215, Cpa.g.sc65.128,
Cpa.g.sc1155.3, Cpa.g.sc44.141, Cpa.g.sc170.48, Cpa.g.sc70.52, Cpa.g.sc98.14, Cpa.g.sc878.2, Cpa.g.sc113.44, Cpa.g.sc3.40, Cpa.g.sc25.17, Cpa.g.sc6.432, Cpa.g.sc27.173, Cpa.g.sc1.249, Cpa.g.sc14.64, Cpa.g.sc49.131, Cpa.g.sc66.29, Cpa.g.sc46.54, Cpa.g.sc206.3, Cpa.g.sc3.493, Cpa.g.sc56.45, Cpa.g.sc37.122, Cpa.g.c37590, Cpa.g.sc66.78, Cpa.g.sc78.64
